# Serotonergic synapse - Galeopterus variegatus (Sunda flying lemur)
KEGG pathway gvr04726
Organism: Galeopterus variegatus (Sunda flying lemur) (Eukaryotes > Animals > Mammals > Dermoptera)
Derived from the reference map by orthology, which does not show that the pathway is active here.
Class: Organismal Systems > Nervous system

Serotonin (5-Hydroxytryptamine, 5-HT) is a monoamine neurotransmitter that plays important roles in physiological functions such as learning and memory, emotion, sleep, pain, motor function and endocrine secretion, as well as in pathological states including abnormal mood and cognition. Once released from presynaptic axonal terminals, 5-HT binds to receptors, which have been divided into 7 subfamilies on the basis of conserved structures and signaling mechanisms. These families include the ionotropic 5-HT3 receptors and G-protein-coupled 5-HT receptors, the 5-HT1 (Gi /Go -coupled), 5-HT2(Gq-coupled), 5-HT4/6/7 (Gs-coupled) and 5-HT5 receptors. Presynaptically localized 5-HT1B receptors are thought to be the autoreceptors that suppress excess 5-HT release. 5-HT's actions are terminated by transporter- mediated reuptake into neurons, leading to catabolism by monoamine oxidase.

## Interactions and regulation (reference wiring, genes placed by orthology)
Calcium cation activates TRPC1.
Serotonin activates HTR2C/HTR2A/HTR2B.
HTR2C/HTR2A/HTR2B activates GNAQ.
GNAQ activates PLCB3 group (PLCB3, PLCB1, PLCB4, 103588545 [PLCB], 103591300 [PLCB]).
PLCB3 group activates D-myo-Inositol 1,4,5-trisphosphate.
D-myo-Inositol 1,4,5-trisphosphate activates ITPR1/103597698 [ITPR3].
Serotonin activates 103591696 [HTR3]/103593896 [HTR3], HTR4/HTR6/HTR7, HTR1D group (HTR1D, HTR1E, HTR1F, HTR1A, HTR1B) and HTR5A.
HTR2C/HTR2A/HTR2B activates CACNA1C group (CACNA1C, CACNA1F, CACNA1S, 103603077 [CACNA1D]).
GNAQ activates PLA2G4A group (PLA2G4A, PLA2G4F, PLA2G4B, PLA2G4D, PLA2G4E).
HTR5A activates GNAI3 group (GNAI3, GNAI1, GNAI2, GNAO1, GNB1, GNB2, GNB3, GNB4, GNB5, GNG3, GNG8, GNG11, GNG13, GNGT1).
GNAI3 group activates PLCB3 group and KCNJ3 group (KCNJ3, KCNJ6, KCNJ9, KCNJ5).
GNAI3 group inhibits CACNA1A/103604574 [CACNA1B] and ADCY5.
HTR1D group activates GNAI3 group.
HTR4/HTR6/HTR7 activates GNAS/103608866 [GNAS].
GNAS/103608866 [GNAS] activates ADCY5.
Diacylglycerol activates PRKCA group (PRKCA, PRKCB, PRKCG, 103583388 [PRKCG]).
Calcium cation activates PRKCA group.
PTGS1/PTGS2 indirectly inhibits ADCY5.
PRKCA group inhibits CASP3.
Calcium cation indirectly activates HRAS/KRAS/NRAS and DUSP1.
DUSP1 inhibits MAPK1/MAPK3 by dephosphorylation.
MAPK1/MAPK3 activates PRKCA group.
HRAS/KRAS/NRAS activates ARAF/BRAF/RAF1.
ARAF/BRAF/RAF1 activates MAP2K1.
MAP2K1 activates MAPK1/MAPK3 by phosphorylation.
103595451 [RAPGEF3] activates 3',5'-Cyclic AMP.
3',5'-Cyclic AMP activates PRKACA/PRKACB.

## Genes
MAOA (103601322): amine oxidase [flavin-containing] A [K00274; EC 1.4.3.4]
103601323: amine oxidase [flavin-containing] B [K00274; EC 1.4.3.4]
ALOX12 (103587106): arachidonate 12-lipoxygenase, 12S-type [K00458; EC 1.13.11.31]
103588407: arachidonate 12-lipoxygenase, epidermal-type-like [K00458; EC 1.13.11.31]
103588408: arachidonate 15-lipoxygenase [K00460; EC 1.13.11.33]
ALOX5 (103597659): arachidonate 5-lipoxygenase [K00461; EC 1.13.11.34]
103583323: tryptophan 5-hydroxylase 1 [K00502; EC 1.14.16.4]
TPH2 (103599893): tryptophan 5-hydroxylase 2 [K00502; EC 1.14.16.4]
TPH1 (103605039): tryptophan 5-hydroxylase 1 [K00502; EC 1.14.16.4]
PTGS1 (103589940): LOW QUALITY PROTEIN: prostaglandin G/H synthase 1 [K00509; EC 1.14.99.1]
DDC (103588248): aromatic-L-amino-acid decarboxylase isoform X1 [K01593; EC 4.1.1.28, 4.1.1.105]
CASP3 (103589530): caspase-3 [K02187; EC 3.4.22.56]
PRKCA (103599847): protein kinase C alpha type [K02677; EC 2.7.11.13]
HRAS (103610513): GTPase HRas isoform X1 [K02833]
HTR1D (103590562): 5-hydroxytryptamine receptor 1D [K04153]
HTR1E (103593407): 5-hydroxytryptamine receptor 1E [K04153]
HTR1F (103599012): 5-hydroxytryptamine receptor 1F isoform X1 [K04153]
HTR1A (103604068): 5-hydroxytryptamine receptor 1A [K04153]
HTR1B (103607040): 5-hydroxytryptamine receptor 1B [K04153]
HTR2C (103586818): 5-hydroxytryptamine receptor 2C isoform X1 [K04157]
HTR2A (103589729): LOW QUALITY PROTEIN: 5-hydroxytryptamine receptor 2A [K04157]
HTR2B (103603275): LOW QUALITY PROTEIN: 5-hydroxytryptamine receptor 2B [K04157]
HTR4 (103601407): 5-hydroxytryptamine receptor 4 isoform X1 [K04160]
HTR5A (103585969): 5-hydroxytryptamine receptor 5A [K04161]
HTR6 (103605043): 5-hydroxytryptamine receptor 6 [K04162]
HTR7 (103595039): 5-hydroxytryptamine receptor 7 isoform X1 [K04163]
CACNA1A (103595819): voltage-dependent P/Q-type calcium channel subunit alpha-1A [K04344]
PRKACA (103585135): cAMP-dependent protein kinase catalytic subunit alpha isoform X1 [K04345; EC 2.7.11.11]
PRKACB (103589593): cAMP-dependent protein kinase catalytic subunit beta isoform X1 [K04345; EC 2.7.11.11]
BRAF (103596180): serine/threonine-protein kinase B-raf isoform X1 [K04365; EC 2.7.11.1]
RAF1 (103590618): RAF proto-oncogene serine/threonine-protein kinase [K04366; EC 2.7.11.1]
MAP2K1 (103596129): dual specificity mitogen-activated protein kinase kinase 1 [K04368; EC 2.7.12.2]
MAPK1 (103592192): mitogen-activated protein kinase 1 [K04371; EC 2.7.11.24]
MAPK3 (103600324): mitogen-activated protein kinase 3 [K04371; EC 2.7.11.24]
APP (103604174): amyloid beta A4 protein [K04520]
GNAO1 (103590972): guanine nucleotide-binding protein G(o) subunit alpha isoform X1 [K04534]
GNB1 (103599715): guanine nucleotide-binding protein G(I)/G(S)/G(T) subunit beta-1 [K04536]
GNB2 (103596930): guanine nucleotide-binding protein G(I)/G(S)/G(T) subunit beta-2 [K04537]
GNB4 (103586779): guanine nucleotide-binding protein subunit beta-4 [K04538]
GNB5 (103601724): guanine nucleotide-binding protein subunit beta-5 [K04539]
GNG3 (103591088): guanine nucleotide-binding protein G(I)/G(S)/G(O) subunit gamma-3 [K04540]
GNG8 (103592984): guanine nucleotide-binding protein G(I)/G(S)/G(O) subunit gamma-8 isoform X1 [K04544]
GNG11 (103589599): guanine nucleotide-binding protein G(I)/G(S)/G(O) subunit gamma-11 [K04546]
GNG13 (103588774): guanine nucleotide-binding protein G(I)/G(S)/G(O) subunit gamma-13 [K04547]
GNGT1 (103589588): guanine nucleotide-binding protein G(T) subunit gamma-T1 isoform X1 [K04548]
GNAI3 (103585560): guanine nucleotide-binding protein G(k) subunit alpha [K04630]
GNAI1 (103588331): guanine nucleotide-binding protein G(i) subunit alpha-1 [K04630]
GNAI2 (103593713): guanine nucleotide-binding protein G(i) subunit alpha-2 isoform X1 [K04630]
GNAS (103608810): guanine nucleotide-binding protein G(s) subunit alpha isoforms XLas isoform X1 [K04632]
103608866: neuroendocrine secretory protein 55 [K04632]
GNAQ (103587098): guanine nucleotide-binding protein G(q) subunit alpha [K04634]
103591696: 5-hydroxytryptamine receptor 3E-like isoform X1 [K04819]
103593896: 5-hydroxytryptamine receptor 3E-like [K04819]
103604574: voltage-dependent calcium channel N type alpha-1B [K04849]
CACNA1C (103595029): voltage-dependent L-type calcium channel subunit alpha-1C [K04850]
103603077: voltage-dependent calcium channel L type alpha-1D [K04851]
CACNA1F (103602700): voltage-dependent L-type calcium channel subunit alpha-1F [K04853]
CACNA1S (103597229): voltage-dependent L-type calcium channel subunit alpha-1S [K04857]
103598798: potassium voltage-gated channel Shal-related subfamily D member 2 [K04892]
103601927: small conductance calcium-activated potassium channel protein 2 [K04943]
ITPR1 (103598637): inositol 1,4,5-trisphosphate receptor type 1 [K04958]
103597698: inositol 1,4,5-trisphosphate receptor type 3 [K04960]
TRPC1 (103598873): short transient receptor potential channel 1 isoform X1 [K04964]
KCNJ3 (103587451): G protein-activated inward rectifier potassium channel 1 isoform X1 [K04997]
KCNJ5 (103585515): G protein-activated inward rectifier potassium channel 4 isoform X1 [K04999]
KCNJ6 (103587675): G protein-activated inward rectifier potassium channel 2 [K05000]
KCNJ9 (103587952): G protein-activated inward rectifier potassium channel 3 isoform X1 [K05002]
SLC6A4 (103599962): solute carrier family 6 (neurotransmitter transporter, serotonin) member 4 [K05037]
103591492: gamma-aminobutyric acid receptor subunit beta [K05181]
GABRB1 (103596534): gamma-aminobutyric acid receptor subunit beta-1 [K05181]
PLCB3 (103586228): 1-phosphatidylinositol 4,5-bisphosphate phosphodiesterase beta-3 [K05858; EC 3.1.4.11]
103588545: 1-phosphatidylinositol 4,5-bisphosphate phosphodiesterase beta-2-like [K05858; EC 3.1.4.11]
103591300: 1-phosphatidylinositol 4,5-bisphosphate phosphodiesterase beta-2 isoform X1 [K05858; EC 3.1.4.11]
PLCB1 (103596484): LOW QUALITY PROTEIN: 1-phosphatidylinositol 4,5-bisphosphate phosphodiesterase beta-1 [K05858; EC 3.1.4.11]
PLCB4 (103606378): 1-phosphatidylinositol 4,5-bisphosphate phosphodiesterase beta-4 [K05858; EC 3.1.4.11]
103609510: cytochrome P450 2C19-like [K07413; EC 1.14.14.1]
103609514: cytochrome P450 2C19-like [K07413; EC 1.14.14.1]
103609927: cytochrome P450 2C9-like [K07413; EC 1.14.14.1]
103610437: cytochrome P450 2C42-like [K07413; EC 1.14.14.1]
103610588: cytochrome P450 2C42-like [K07413; EC 1.14.14.1]
103603536: cytochrome P450 2J2 [K07418; EC 1.14.14.1, 1.14.14.73, 1.14.14.74, 1.14.14.75]
103595376: cytochrome P450 4X1 [K07428; EC 1.14.14.1]
GNB3 (103586407): guanine nucleotide-binding protein G(I)/G(S)/G(T) subunit beta-3 isoform X1 [K07825]
KRAS (103599501): GTPase KRas [K07827]
NRAS (103589329): GTPase NRas [K07828]
103595451: Rap guanine nucleotide exchange factor 3 [K08014]
ALOX12B (103582097): arachidonate 12-lipoxygenase (R-type) [K08021; EC 1.13.11.-]
ALOX15B (103593649): LOW QUALITY PROTEIN: arachidonate 15-lipoxygenase B [K08022; EC 1.13.11.33, 1.13.11.-]
ADCY5 (103588664): adenylate cyclase type 5 [K08045; EC 4.6.1.1]
SLC18A1 (103600759): chromaffin granule amine transporter isoform X1 [K08155]
SLC18A2 (103602568): synaptic vesicular amine transporter [K08155]
ARAF (103594183): serine/threonine-protein kinase A-Raf [K08845; EC 2.7.11.1]
PTGS2 (103592767): prostaglandin G/H synthase 2 [K11987; EC 1.14.99.1]
PLA2G4A (103592768): cytosolic phospholipase A2 [K16342; EC 3.1.1.4]
PLA2G4F (103602980): cytosolic phospholipase A2 zeta [K16342; EC 3.1.1.4]
PLA2G4B (103603004): cytosolic phospholipase A2 beta [K16342; EC 3.1.1.4]
PLA2G4D (103603245): cytosolic phospholipase A2 delta [K16342; EC 3.1.1.4]
PLA2G4E (103603252): cytosolic phospholipase A2 epsilon [K16342; EC 3.1.1.4]
103591840: cytochrome P450 2D17 [K17712; EC 1.14.14.1]
103597628: cytochrome P450 2C18-like isoform X1 [K17718; EC 1.14.14.1]
103609276: LOW QUALITY PROTEIN: cytochrome P450 2C55-like [K17718; EC 1.14.14.1]
103609277: cytochrome P450 2C20-like [K17718; EC 1.14.14.1]
103610831: cytochrome P450 2C9-like [K17718; EC 1.14.14.1]
103610943: cytochrome P450 2C9-like [K17718; EC 1.14.14.1]
PRKCB (103592574): protein kinase C beta type isoform X1 [K19662; EC 2.7.11.13]
103583388: protein kinase C gamma type [K19663; EC 2.7.11.13]
PRKCG (103599669): protein kinase C gamma type [K19663; EC 2.7.11.13]
DUSP1 (103595912): dual specificity protein phosphatase 1 [K21278; EC 3.1.3.16, 3.1.3.48]
